One subsystem of EMBL GEMs Anaerovirgula multivorans SCA, a genome-scale metabolic model of Anaerovirgula multivorans SCA: 3 reactions.
The model file names no subsystems; reactions are grouped by the subsystem or pathway that their identifiers have in BiGG, VMH, KEGG or MetaCyc, so a group may be only a fragment of its pathway.

1. PLIPA1E160, EC 3.1.1.32
   H2O + Phosphatidylethanolamine (dihexadecanoyl, n-C16:0) → 2-Acyl-sn-glycero-3-phosphoethanolamine (n-C16:0) + H+ + Hexadecanoate (n-C16:0)  (cytosol)

2. PLIPA1E180, EC 3.1.1.32
   H2O + Phosphatidylethanolamine (dioctadecanoyl, n-C18:0) → 2-Acyl-sn-glycero-3-phosphoethanolamine (n-C18:0) + H+ + Octadecanoate (n-C18:0)  (cytosol)

3. Fatty acid oxidation (octadecanoate)
   ATP + 9 Coenzyme A + 8 Flavin adenine dinucleotide oxidized + 8 H2O + 8 Nicotinamide adenine dinucleotide + Octadecanoate (n-C18:0) → 9 Acetyl-CoA + AMP + 8 Flavin adenine dinucleotide reduced + 8 H+ + 8 Nicotinamide adenine dinucleotide - reduced + Diphosphate  (cytosol)

Subsystem: Fatty Acid Metabolism